Gut microbiome atlas model msp_0508: Aminoacyl-tRNA biosynthesis
Organism: unclassified Bacteroidales (metagenomic species pangenome msp_0508)
18 reactions.
The model file names no subsystems; reactions are grouped by the subsystem or pathway that their identifiers have in BiGG, VMH, KEGG or MetaCyc, so a group may be only a fragment of its pathway.

1. L-Tyrosine:tRNA(Tyr) ligase (AMP-forming), EC 6.1.1.1
   ATP + H+ + L-Tyrosine + tRNA(Tyr) → PPi + AMP + L-Tyrosyl-tRNA(Tyr)  (cytosol)

2. L-Alanine:tRNA(Ala) ligase (AMP-forming), EC 6.1.1.7
   ATP + L-Alanine + H+ + tRNA(Ala) → PPi + AMP + L-Alanyl-tRNA  (cytosol)

3. L-Arginine:tRNA(Arg) ligase (AMP-forming), EC 6.1.1.19
   ATP + L-Arginine + H+ + tRNA(Arg) → PPi + AMP + L-Arginyl-tRNA  (cytosol)

4. L-Asparagine:tRNA(Asn) ligase (AMP-forming), EC 6.1.1.22
   ATP + H+ + L-Asparagine + tRNA(Asn) → PPi + AMP + Asn-tRNA(Asn)  (cytosol)

5. L-Cysteine:tRNA(Cys) ligase (AMP-forming), EC 6.1.1.16
   ATP + H+ + L-Cysteine + tRNA(Cys) → PPi + AMP + L-Cysteinyl-tRNA(Cys)  (cytosol)

6. L-Glutamine:tRNA(Gln) ligase (AMP-forming), EC 6.1.1.18
   ATP + L-Glutamine + H+ + tRNA(Gln) → PPi + AMP + Gln-tRNA(Gln)  (cytosol)

7. Glycine:tRNA(Gly) ligase (AMP-forming), EC 6.1.1.14
   ATP + Glycine + H+ + tRNA(Gly) → PPi + AMP + Glycyl-tRNA(Gly)  (cytosol)

8. L-Histidine:tRNA(His) ligase (AMP-forming), EC 6.1.1.21
   ATP + H+ + L-Histidine + tRNA(His) → PPi + AMP + L-Histidyl-tRNA(His)  (cytosol)

9. L-Isoleucine:tRNA(Ile) ligase (AMP-forming), EC 6.1.1.5
   ATP + H+ + L-Isoleucine + tRNA(Ile) → PPi + AMP + L-Isoleucyl-tRNA(Ile)  (cytosol)

10. L-Leucine:tRNA(Leu) ligase (AMP-forming), EC 6.1.1.4
   ATP + H+ + L-Leucine + tRNA(Leu) → PPi + AMP + L-Leucyl-tRNA  (cytosol)

11. L-Methionine:tRNAMet ligase (AMP-forming), EC 6.1.1.10
   ATP + L-Methionine + H+ + tRNA(Met) → PPi + AMP + L-Methionyl-tRNA  (cytosol)

12. L-Phenylalanine:tRNA(Ala) ligase (AMP-forming), EC 6.1.1.20
   ATP + L-Phenylalanine + H+ + tRNA(Phe) → PPi + AMP + L-Phenylalanyl-tRNA(Phe)  (cytosol)

13. L-Proline:tRNA(Pro) ligase (AMP-forming), EC 6.1.1.15
   ATP + H+ + L-Proline + tRNA(Pro) → PPi + AMP + L-Prolyl-tRNA(Pro)  (cytosol)

14. L-Serine:tRNA(Ser) ligase (AMP-forming), EC 6.1.1.11
   ATP + L-Serine + tRNA(Ser) → PPi + AMP + L-Seryl-tRNA(Ser)  (cytosol)

15. L-Threonine:tRNA(Thr) ligase (AMP-forming), EC 6.1.1.3
   ATP + L-Threonine + tRNA(Thr) → PPi + AMP + L-Threonyl-tRNA(Thr)  (cytosol)

16. L-Tryptophan -tRNA(Trp) ligase (AMP-forming), EC 6.1.1.2
   ATP + L-Tryptophan + H+ + tRNA(Trp) → PPi + AMP + L-Tryptophanyl-tRNA(Trp)  (cytosol)

17. L-Valine:tRNAVal ligase (AMP-forming), EC 6.1.1.9
   ATP + H+ + L-Valine + tRNA(Val) → PPi + AMP + L-Valyl-tRNA(Val)  (cytosol)

18. L-Aspartate:tRNA(Asp) ligase (AMP-forming), EC 6.1.1.12, 6.1.1.23
   ATP + L-Aspartate + H+ + tRNA(Asp) → PPi + AMP + L-Aspartyl-tRNA(Asp)  (cytosol)